# Nicotinate and nicotinamide metabolism - Prescottella defluvii
KEGG pathway pdef00760
Organism: Prescottella defluvii (Prokaryotes > Bacteria > Actinomycetota > Prescottella)
Projected from a reference pathway through KEGG orthologs, so not all of it need apply to this organism.
Only part of this genome's gene assignments is listed here.
Class: Metabolism > Metabolism of cofactors and vitamins

[Reactions]
  Nicotinate D-ribonucleotide <=> Deamino-NAD+. ATP + Nicotinate D-ribonucleotide <=> Diphosphate + Deamino-NAD+ (R03005, EC 2.7.7.1). Catalysed by HTH-type transcriptional regulator, transcriptional repressor of NAD biosynthesis genes: P9209_23455.
  Deamino-NAD+ => NAD+. ATP + Deamino-NAD+ + Ammonia <=> AMP + Diphosphate + NAD+ (R00189, EC 6.3.1.5). Catalysed by NAD+ synthase: nadE (P9209_12775).
  Deamino-NAD+ => NAD+. ATP + Deamino-NAD+ + L-Glutamine + H2O <=> AMP + Diphosphate + NAD+ + L-Glutamate (R00257, EC 6.3.5.1). Catalysed by NAD+ synthase (glutamine-hydrolysing): P9209_04005.
  Succinate semialdehyde => Succinate. Succinate semialdehyde + NAD+ + H2O <=> Succinate + NADH + H+ (R00713, EC 1.2.1.16). Catalysed by succinate-semialdehyde dehydrogenase / glutarate-semialdehyde dehydrogenase: P9209_05615, P9209_26455, P9209_29345.
  Succinate semialdehyde => Succinate. Succinate semialdehyde + NADP+ + H2O <=> Succinate + NADPH + H+ (R00714, EC 1.2.1.16, 1.2.1.79). Catalysed by succinate-semialdehyde dehydrogenase / glutarate-semialdehyde dehydrogenase: P9209_05615, P9209_26455, P9209_29345.
  Nicotinate D-ribonucleotide => Nicotinate D-ribonucleoside. Nicotinate D-ribonucleotide + H2O <=> Nicotinate D-ribonucleoside + Orthophosphate (R03346, EC 3.1.3.5). Catalysed by 5'-nucleotidase: P9209_08595.
  Nicotinate D-ribonucleoside <=> Nicotinate. Nicotinate D-ribonucleoside + Orthophosphate <=> Nicotinate + alpha-D-Ribose 1-phosphate + H+ (R02295, EC 2.4.2.1). Catalysed by purine-nucleoside phosphorylase: P9209_11510.
  Nicotinamide D-ribonucleotide <=> NAD+. ATP + Nicotinamide D-ribonucleotide <=> Diphosphate + NAD+ (R00137, EC 2.7.7.1). Catalysed by HTH-type transcriptional regulator, transcriptional repressor of NAD biosynthesis genes: P9209_23455.
  NAD+ => Nicotinamide. NAD+ + Histone N6-acetyl-L-lysine + H2O <=> Nicotinamide + Histone-L-lysine + O-Acetyl-ADP-ribose + H+ (R10633, EC 2.3.1.286). Catalysed by NAD-dependent protein deacetylase/lipoamidase: P9209_24035.
  NAD+ => Nicotinamide. NAD+ + Protein N6-acetyl-L-lysine + H2O <=> Nicotinamide + Protein lysine + O-Acetyl-ADP-ribose + H+ (R10634, EC 2.3.1.286). Catalysed by NAD-dependent protein deacetylase/lipoamidase: P9209_24035.
  NAD+ <=> NADP+. NADPH + NAD+ + H+ <=> NADP+ + NADH + H+ (R13176, EC 7.1.1.1). Catalysed by proton-translocating NAD(P)+ transhydrogenase subunit alpha: P9209_23295, P9209_23300.
  Nicotinamide D-ribonucleotide => Nicotinamide-beta-riboside. Nicotinamide D-ribonucleotide + H2O <=> Nicotinamide-beta-riboside + Orthophosphate (R02323, EC 3.1.3.5). Catalysed by 5'-nucleotidase: P9209_08595.
  Nicotinamide-beta-riboside <=> Nicotinamide. Nicotinamide-beta-riboside + Orthophosphate <=> Nicotinamide + alpha-D-Ribose 1-phosphate (R02294, EC 2.4.2.1). Catalysed by purine-nucleoside phosphorylase: P9209_11510.
  Nicotinamide-beta-riboside => Nicotinamide D-ribonucleotide. ATP + Nicotinamide-beta-riboside <=> ADP + Nicotinamide D-ribonucleotide (R02324, EC 2.7.1.22). Catalysed by HTH-type transcriptional regulator, transcriptional repressor of NAD biosynthesis genes: P9209_23455.
